Gut microbiome atlas model msp_0826: genome-scale metabolic model of unclassified Anaeroplasmataceae (metagenomic species pangenome msp_0826)
An automatically built model of a metagenomic species pangenome from the Human Gut Microbiome Atlas. It has no gene rules.

The model has 1133 reactions, 1182 metabolites and 0 genes. Metabolites by compartment: cytosol 1051, boundary 130, extracellularC 1.
The model file names no subsystems; reactions are grouped by the subsystem or pathway that their identifiers have in BiGG, VMH, KEGG or MetaCyc, so a group may be only a fragment of its pathway.

Subsystems (reactions, genes):
- Reactions with no subsystem: 342, 0
- Transport: 141, 0
- Exchange and demand reactions: 124, 0
- Purine metabolism: 52, 0
- Pyrimidine metabolism: 40, 0
- Aminoacyl-tRNA biosynthesis: 18, 0
- Galactose metabolism: 17, 0
- Terpenoid backbone biosynthesis: 16, 0
- Glycolysis / Gluconeogenesis: 15, 0
- Amino sugar and nucleotide sugar metabolism: 15, 0
- Cysteine and methionine metabolism: 15, 0
- Porphyrin and chlorophyll metabolism: 14, 0
- One carbon pool by folate: 14, 0
- Phenylalanine, tyrosine and tryptophan biosynthesis: 13, 0
- Starch and sucrose metabolism: 12, 0
- Nicotinate and nicotinamide metabolism: 12, 0
- Glycerolipid metabolism: 12, 0
- Arginine and proline metabolism: 11, 0
- Lysine biosynthesis: 11, 0
- Pantothenate and CoA biosynthesis: 10, 0
- Pentose phosphate pathway: 10, 0
- Fatty acid biosynthesis: 9, 0
- Pyruvate metabolism: 8, 0
- Thiamine metabolism: 8, 0
- Glycerophospholipid metabolism: 8, 0
- Drug metabolism - other enzymes: 8, 0
- Glycine, serine and threonine metabolism: 7, 0
- Peptidoglycan biosynthesis: 7, 0
- Alanine, aspartate and glutamate metabolism: 6, 0
- Butanoate metabolism: 6, 0
- Sulfur metabolism: 5, 0
- Ubiquinone and other terpenoid-quinone biosynthesis: 5, 0
- Pentose and glucuronate interconversions: 5, 0
- Chlorocyclohexane and chlorobenzene degradation: 5, 0
- Riboflavin metabolism: 4, 0
- D-Glutamine and D-glutamate metabolism: 4, 0
- Fructose and mannose metabolism: 4, 0
- Propanoate metabolism: 4, 0
- Tryptophan metabolism: 4, 0
- Benzoate degradation: 4, 0
- Histidine metabolism: 4, 0
- Sphingolipid metabolism: 4, 0
- Glyoxylate and dicarboxylate metabolism: 3, 0
- Nitrogen metabolism: 3, 0
- Taurine and hypotaurine metabolism: 3, 0
- Streptomycin biosynthesis: 3, 0
- Methane metabolism: 3, 0
- Biotin metabolism: 3, 0
- Chloroalkane and chloroalkene degradation: 3, 0
- Nitrotoluene degradation: 3, 0
- Phenylalanine metabolism: 2, 0
- Citrate cycle (TCA cycle): 2, 0
- D-Alanine metabolism: 2, 0
- Synthesis and degradation of ketone bodies: 2, 0
- Glutathione metabolism: 2, 0
- Phosphonate and phosphinate metabolism: 2, 0
- Carbon fixation in photosynthetic organisms: 2, 0
- Inositol phosphate metabolism: 2, 0
- L-idonate degradation: 2, 0
- Cyanoamino acid metabolism: 2, 0
- Tyrosine metabolism: 2, 0
- Folate biosynthesis: 2, 0
- enterobacterial common antigen biosynthesis: 2, 0
- Ether lipid metabolism: 2, 0
- Selenocompound metabolism: 2, 0
- Phenylpropanoid biosynthesis: 2, 0
- Butirosin and neomycin biosynthesis: 2, 0
- Biosynthesis of ansamycins: 2, 0
- Naphthalene degradation: 2, 0
- Fatty Acid Degradation: 2, 0
- Fluorobenzoate degradation: 2, 0
- Retinol metabolism: 2, 0
- (aminomethyl)phosphonate degradation: 1, 0
- Tropane, piperidine and pyridine alkaloid biosynthesis: 1, 0
- Vitamin B6 metabolism: 1, 0
- S-methyl-5-thio-alpha-D-ribose 1-phosphate degradation II: 1, 0
- sorbitol biosynthesis II: 1, 0
- sedoheptulose bisphosphate bypass: 1, 0
- Valine, leucine and isoleucine degradation: 1, 0
- homospermidine biosynthesis: 1, 0
- L-lysine biosynthesis I: 1, 0
- Polyketide sugar unit biosynthesis: 1, 0
- Aminobenzoate degradation: 1, 0
- Lysine degradation: 1, 0
- superpathway of seleno-compound metabolism: 1, 0
- D-Arginine and D-ornithine metabolism: 1, 0
- Lipopolysaccharide biosynthesis: 1, 0
- lactose degradation II: 1, 0
- Bisphenol degradation: 1, 0
- Salmonella enterica serotype O:4 O antigen biosynthesis (group B1): 1, 0
- Glycosphingolipid biosynthesis - ganglio series: 1, 0
- UREA CYCLE: 1, 0
- vancomycin resistance I: 1, 0
- Biosynthesis of unsaturated fatty acids: 1, 0
- Geraniol degradation: 1, 0
- Valine, leucine and isoleucine biosynthesis: 1, 0
- spermine and spermidine degradation I: 1, 0
- superpathway of phospholipid biosynthesis I (bacteria): 1, 0
- Flavone and flavonol biosynthesis: 1, 0
- 1,5-anhydrofructose degradation: 1, 0
- sulfide oxidation III (persulfide dioxygenase): 1, 0
- ketogluconate metabolism: 1, 0
- ATP biosynthesis: 1, 0
- L-leucine degradation I: 1, 0

Biomass reaction Biomass_Bacteria: 54.613 H2O + 59.98 ATP + 0.001787 NAD + 4.5e-05 NADH + 0.000335 NADPH + 0.000112 NADP + 0.000168 CoA + 0.01128 NH3 + 0.000223 FAD + 0.000223 Pyridoxal phosphate + 0.000223 S-Adenosyl-L-methionine + 0.000279 Acetyl-CoA + 0.2557 L-Glutamate + 0.000223 Heme + 0.003008 Mn2+ + 0.5953 Glycine + 0.003008 Zn2+ + 0.4991 L-Alanine + 0.2091 GTP + 0.3334 L-Lysine + 0.2342 L-Aspartate + 0.000223 GSH + 0.00376 Sulfate + 0.2874 L-Arginine + 0.1298 CTP + 0.2557 L-Glutamine + 0.2097 L-Serine + 0.000223 TPP + 0.003008 Cu2+ + 0.1493 L-Methionine + 0.1401 UTP + 0.004512 Ca2+ + 0.05523 L-Tryptophan + 0.18 L-Phenylalanine + 0.134 L-Tyrosine + 3.1e-05 Malonyl-CoA + 9.8e-05 Succinyl-CoA + 0.08899 L-Cysteine + 0.000223 Tetrahydrofolate + 0.004512 Cl- + 0.4378 L-Leucine + 0.02481 dATP + 0.03327 Putrescine + 0.0921 L-Histidine + 0.000223 5-10-Methylenetetrahydrofolate + 0.2148 L-Proline + 0.2342 L-Asparagine + 0.003008 Co2+ + 0.4119 L-Valine + 0.2465 L-Threonine + 0.000223 10-Formyltetrahydrofolate + 0.000223 Chorismate + 0.000223 Riboflavin + 0.02561 dGTP + 0.007519 Mg + 0.006744 Spermidine + 0.2823 L-Isoleucine + 0.000223 5-Methyltetrahydrofolate + 0.02561 dCTP + 0.02481 TTP + 0.000223 Siroheme + 5.5e-05 Bactoprenyl diphosphate + 0.006767 Fe2+ + 0.006767 fe3 + 0.001345 two linked disacharide tripeptide murein units (uncrosslinked, middle of chain) + 0.000605 two disacharide linked murein units, tripeptide crosslinked tetrapeptide (A2pm->D-ala) (middle of chain) + 0.005381 two linked disacharide tetrapeptide murein units (uncrosslinked, middle of chain) + 0.005448 two disacharide linked murein units, tetrapeptide corsslinked tetrapeptide (A2pm->D-ala) (middle of chain) + 0.000673 three disacharide linked murein units (tetrapeptide crosslinked tetrapeptide (A2pm->D-ala) & tetrapeptide corsslinked tetrapeptide (A2pm->D-ala)) (middle of chain) => 59.81 ADP + 58.8062 Phosphate + 0.7498 PPi + 59.81 H+ + Biomass